Enzyme classification > EC_5 isomerases
Malus domestica, MapMan bin assignment (PLAZA 5.0)

Identifier: 50.5
Parent bin: Enzyme classification
Child terms with annotated genes: Enzyme classification > EC_5 isomerases > EC_5.2 cis-trans-isomerase (8); Enzyme classification > EC_5 isomerases > EC_5.3 intramolecular oxidoreductase (5); Enzyme classification > EC_5 isomerases > EC_5.4 intramolecular transferase (3); Enzyme classification > EC_5 isomerases > EC_5.5 intramolecular lyase (1)

Enzyme classification > EC_5 isomerases > EC_5.2 cis-trans-isomerase (8):
MD05G1222400, MD10G1204000, MD13G1074200, MD13G1155100, MD15G1159700, MD15G1415500, MD16G1075600, MD16G1154600

Enzyme classification > EC_5 isomerases > EC_5.3 intramolecular oxidoreductase (5):
- MD13G1264900
- MD00G1070600
- MD16G1265900
- MD15G1144100
- MD01G1083200

Enzyme classification > EC_5 isomerases > EC_5.4 intramolecular transferase (3):
MD04G1031000, MD04G1180100, MD12G1195300

Enzyme classification > EC_5 isomerases > EC_5.5 intramolecular lyase (1):
MD01G1118300
